Organism: Lacibacter cauensis. Proteins placed by automatic annotation (unreviewed entries).

Other members. Genes: IQ13_2397 (A0A562SJC8)

Pathway: dimethylallyl diphosphate biosynthesis (isoprenoid biosynthesis) in Lacibacter cauensis.
